Tyrosine, Tryptophan, and Phenylalanine Metabolism in Leptospira broomii serovar Hurstbridge str 5399
Subsystem of EMBL GEMs Leptospira broomii serovar Hurstbridge str 5399, a genome-scale metabolic model of Leptospira broomii serovar Hurstbridge str 5399. It holds 20 reactions and 26 genes.
The model file names no subsystems; reactions are grouped by the subsystem or pathway that their identifiers have in BiGG, VMH, KEGG or MetaCyc, so a group may be only a fragment of its pathway.

- D-Erythrose 4-phosphate + H2O + Phosphoenolpyruvate => 2-Dehydro-3-deoxy-D-arabino-heptonate 7-phosphate + Phosphate in the cytosol. 3-deoxy-D-arabino-heptulosonate 7-phosphate synthetase (EC 2.5.1.54), encoded by WP_010415725.1.
- 2-Dehydro-3-deoxy-D-arabino-heptonate 7-phosphate => 3-Dehydroquinate + Phosphate in the cytosol. 3-dehydroquinate synthase (EC 4.2.3.4), encoded by WP_010570508.1.
- 3-Dehydroquinate => 3-Dehydroshikimate + H2O in the cytosol. 3-dehydroquinate dehydratase, irreversible (EC 4.2.1.10), encoded by WP_010571493.1.
- 3-Dehydroshikimate + H+ + NADPH <=> NADP+ + Shikimate in the cytosol. Shikimate dehydrogenase (EC 1.1.1.282), encoded by WP_010570882.1.
- ATP + Shikimate => ADP + H+ + Shikimate 5-phosphate in the cytosol. Shikimate kinase (EC 2.7.1.71), encoded by WP_010568458.1.
- Phosphoenolpyruvate + Shikimate 5-phosphate <=> 5-O-(1-Carboxyvinyl)-3-phosphoshikimate + Phosphate in the cytosol. 3-phosphoshikimate 1-carboxyvinyltransferase (EC 2.5.1.19), encoded by WP_010570517.1.
- 5-O-(1-Carboxyvinyl)-3-phosphoshikimate => Chorismate + Phosphate in the cytosol. Chorismate synthase (EC 4.2.3.5), encoded by WP_010571581.1.
- Chorismate + L-Glutamine => Anthranilate + L-Glutamate + H+ + Pyruvate in the cytosol. Anthranilate synthase (EC 4.1.3.27), encoded by WP_010569278.1 or WP_010570743.1 or (WP_010570742.1 and WP_010570743.1) or (WP_010570743.1 and WP_010571786.1) or (WP_010571786.1 and WP_040911715.1).
- Anthranilate + 5-Phospho-alpha-D-ribose 1-diphosphate => Diphosphate + N-(5-Phospho-D-ribosyl)anthranilate in the cytosol. Anthranilate phosphoribosyltransferase (EC 2.4.2.18), encoded by WP_010569278.1 or WP_010570743.1.
- N-(5-Phospho-D-ribosyl)anthranilate => 1-(2-Carboxyphenylamino)-1-deoxy-D-ribulose 5-phosphate in the cytosol. Phosphoribosylanthranilate isomerase (irreversible) (EC 5.3.1.24), encoded by WP_010569848.1 or WP_020987542.1.
- 1-(2-Carboxyphenylamino)-1-deoxy-D-ribulose 5-phosphate + H+ => C'-(3-Indolyl)-glycerol 3-phosphate + CO2 + H2O in the cytosol. Indole-3-glycerol-phosphate synthase (EC 4.1.1.48), encoded by WP_020987542.1.
- C'-(3-Indolyl)-glycerol 3-phosphate + L-Serine => Glyceraldehyde 3-phosphate + H2O + L-Tryptophan in the cytosol. Tryptophan synthase (indoleglycerol phosphate) (EC 4.2.1.20), encoded by WP_010569250.1 and WP_010569251.1.
- C'-(3-Indolyl)-glycerol 3-phosphate => Glyceraldehyde 3-phosphate + Indole in the cytosol. Tryptophan synthase (indoleglycerol phosphate) (EC 4.2.1.20), encoded by WP_010569251.1.
- Indole + L-Serine => H2O + L-Tryptophan in the cytosol. Tryptophan synthase (indole) (EC 4.2.1.20), encoded by WP_010569250.1.
- 2-Oxoglutarate + L-Phenylalanine <=> L-Glutamate + Phenylpyruvate in the cytosol. Phenylalanine transaminase (EC 2.6.1.9), encoded by WP_010569120.1 or WP_010569287.1 or WP_010569348.1 or WP_010569864.1 or WP_010570460.1 or WP_010570470.1 or WP_010571166.1 or WP_010571167.1.
- 2-Oxoglutarate + L-Tyrosine <=> 3-(4-Hydroxyphenyl)pyruvate + L-Glutamate in the cytosol. Tyrosine transaminase (EC 2.6.1.1, 2.6.1.5, 2.6.1.57), encoded by WP_010569120.1 or WP_010569287.1 or WP_010569348.1 or WP_010569864.1 or WP_010570460.1 or WP_010570470.1 or WP_010571166.1 or WP_010571167.1.
- Chorismate => Prephenate in the cytosol. Chorismate mutase (EC 5.4.99.5), encoded by WP_010415725.1 or WP_010570519.1.
- NAD+ + Prephenate => 3-(4-Hydroxyphenyl)pyruvate + CO2 + NADH in the cytosol. Prephenate dehydrogenase (EC 1.3.1.12), encoded by WP_010570517.1 or WP_051184904.1.
- H+ + Prephenate => CO2 + H2O + Phenylpyruvate in the cytosol. Prephenate dehydratase (EC 4.2.1.91), encoded by WP_010570519.1.
- CoA + Indolepyruvate + Ferredoxin (oxidized form 4:2) <=> CO2 + H+ + Ferredoxin (reduced form 4:2) + S-2-(indol-3-yl)acetyl-CoA in the cytosol. Indolepyruvate ferredoxin oxidoreductase, no gene assigned.